Organism: Beta vulgaris subsp. vulgaris
Source: MapMan bin assignment (MapMan store resource 534)

Genes assigned to this bin (1):
- bv8_197500_kict

MapMan bin: Protein modification > lipidation > glycophosphatidylinositol (GPI) anchor addition > GPI pre-assembly > GPI N-acetylglucosamine transferase complex > component PIG-P
Identifier: 18.3.4.1.1.4
Parent bin: Protein modification > lipidation > glycophosphatidylinositol (GPI) anchor addition > GPI pre-assembly > GPI N-acetylglucosamine transferase complex
